Organism: Rosistilla oblonga. Proteins placed by automatic annotation (unreviewed entries).

Sub-pathway: L-leucine from 3-methyl-2-oxobutanoate
Step 1 of 4: 2-isopropylmalate synthase (EC 2.3.3.13). Genes: leuA_1 (Mal33_04630, A0A518IN43)
  3-methyl-2-oxobutanoate + acetyl-CoA + H2O = (2S)-2-isopropylmalate + CoA + H(+) [RHEA:21524]
Step 2 of 4: 3-isopropylmalate dehydratase (EC 4.2.1.33). Genes: leuC1 (Mal33_28470, A0A518IUS7), leuD (Mal33_28460, A0A518IUU1)
  (2R,3S)-3-isopropylmalate = (2S)-2-isopropylmalate [RHEA:32287]
Step 3 of 4: 3-isopropylmalate dehydrogenase (EC 1.1.1.85). Genes: leuB (Mal33_38710, A0A518IXQ3)
  (2R,3S)-3-isopropylmalate + NAD(+) = 4-methyl-2-oxopentanoate + CO2 + NADH [RHEA:32271]
Step 4 of 4: branched-chain-amino-acid transaminase (EC 2.6.1.42). Genes: ilvE_1 (Mal33_23330, A0A518ITE0)
  L-isoleucine + 2-oxoglutarate = (S)-3-methyl-2-oxopentanoate + L-glutamate [RHEA:24801]
  L-leucine + 2-oxoglutarate = 4-methyl-2-oxopentanoate + L-glutamate [RHEA:18321]
  L-valine + 2-oxoglutarate = 3-methyl-2-oxobutanoate + L-glutamate [RHEA:24813]

Pathway: L-leucine biosynthesis (amino-acid biosynthesis) in Rosistilla oblonga.
